# ENSCJAG00000078726
Organism: Callithrix jacchus

Ligands in cell-cell communication lists:
- APP: listed by ConnectomeDB2025; inferred from the human pair; PMID 24990253
- LAMA1: listed by ConnectomeDB2025; inferred from the human pair; PMID 2970671
- LAMA2: listed by ConnectomeDB2025; inferred from the human pair; PMID 2970671
- LAMB2: listed by ConnectomeDB2025; inferred from the human pair; PMID 2970671
- PRND: listed by ConnectomeDB2025; inferred from the human pair; PMID 15246873